matairesinol biosynthesis

Organism: Zea mays Tzi8
Source: MaizeGDB_E2P2_Tzi8 E2P2 pathway table (computationally predicted pathway/genome database)

Identifier: PWY-5466
Pathway class: Lignan Biosynthesis
Linked pathways: (+)-pinoresinol -> sesamin biosynthesis; coniferyl alcohol -> phenylpropanoid biosynthesis
Evidence in the reference record: computational

Summary (from the reference record of this pathway):
General background: Lignans are a group of dimeric and/or oligomeric plant natural compounds of phenylpropanoid origin. They represent a structurally highly diverse compound class that is characterized by a 8,8'-linkage found in the C6-C3 dimers of coniferyl alcohol or other cinnamoyl alcohols although other interunit linkages (e.g. 8-5', 8-O-4) may also occur. Lignans and lignins are biosynthesized in two major branches which descend from the phenylpropanoid pathway. During the conquest of land this pathway has been substantially advanced with consequences for derivative biosyntheses such as for lignins/lignans, hydrolyzable and condensed tannins and flavonoids. Lignans are widespread among the plant kingdom but have not been found in aquatic plants such as algae indicating their crucial contribution to adaptation and fitness of terrestrial plants [PMID 11423139]. The structural biopolymers lignins and lignans accomplish different tasks in plants, lignins are involved in structural support and lignans have been attributed to protection and defense as their primary physiological functions. Taken together lignins and lignans count for about 30% of carbon in vascular plants. Beside their recognized functions as defense compounds in plants some lignans have attracted the attention of scientists because of their application in medicine and human health. Lignans possess most effective health protective and curative properties and have been employed as antioxidants [PMID 14995053], anti-carcinogenic agents [PMID 10800470] [PMID 16311631] and phytoestrogens [PMID 15377220]. Lignans can be subdivided into several structural subfamilies. The matairesinol pathway is an excellent example for a pathway that not only contains several types of lignans but also gives rise to other lignan subfamilies. (+)-pinoresinol (a furofuran) is sequentially converted to (+)-lariciresinol (a benzylaryltetrahydrofuran), (-)-secoisolariciresinol (a dibenzylbutane) and (-)-matairesinol (a dibenzylbutyrolactone) which is an intermediate in the biosynthetic route towards podophyllotoxin (an aryltetrahydronaphthalene) (compare 6-methoxypodophyllotoxin biosynthesis). About the pathway: Most lignans are optically active which results from the stereo-specific linkage that builds the various dimers. The unique protein that mediates the regio- and stereospecificity of bimolecular phenoxy radical coupling to generate oligomeric lignans and polymeric lignins has been identified and characterized [PMID 8994027]. It could be demonstrated that this protein forms a multigene family in plants [PMID 12359517] which are not limited to the formation of lignans but has been found to be involved in other biosyntheses of various phenolics employing corresponding radicals. The protein named 'dirigent protein' (DP) does not express any catalytic activity and serves only to bind and orientate the coniferyl alcohol-derived free radicals [PMID 10859176] [PMID 16023845]. The first step of the biosynthesis therefore includes two proteins, one enzyme which may be a unspecific oxidase and/or laccase and the dirigent protein mediating the radical-radical coupling with two coniferyl alcohol radical substrates [PMID 12135368] [PMID 14992596]. Two distinct enzyme classes of (+)-pinoresinol/(+)-lariciresinol reductase (PLR) have been identified that catalyze the second step in the matairesinol biosynthesis. Those enzymes are bifunctional and catalyze the enantioselective reduction of (+)-pinoresinol and (+)-lariciresinol towards (-)-secoisolaricinol as discovered in Forsythia [PMID 8910615] - left branch of the pathway- or engenders the formation of the opposite enantiomer (+)-secoisolariciresinol from (-)-pinoresinol and (-)-lariciresinol intermediates as demonstrated in western red cedar [PMID 9872995] - right branch of the pathway. Those enantiospecific enzymes have also been found in different species of the same genus [PMID 15949826]. Another bifunctional enzyme, i.e. (-)-secoisolariciresinol dehydrogenase (SDH) affords the formation of (-)-matairesinol [PMID 2037574] via the stable intermediate (-)-lactol [PMID 11278426]. The reaction mechanism was investigated in detail by means of the crystallized protein and it was shown that a catalytic triad with a strictly conserved tyrosine residue [PMID 15653677] was essential for catalytic activity [PMID 16493463].

Reaction steps:
1. 2 coniferyl alcohol + hydrogen peroxide => 2 coniferyl alcohol radical + 2 H2O (EC 1.11.1.7; RXN-17352)
   enzyme: peroxidase, encoded by Zm00042ab001790, Zm00042ab004760, Zm00042ab010330, Zm00042ab010340, Zm00042ab010350, Zm00042ab018320, Zm00042ab018350, Zm00042ab018360, Zm00042ab021030, Zm00042ab022240, Zm00042ab024350, Zm00042ab025820, Zm00042ab037560, Zm00042ab044160, Zm00042ab044170, Zm00042ab048530, Zm00042ab059820, Zm00042ab059860, Zm00042ab069260, Zm00042ab069600, Zm00042ab077210, Zm00042ab077220, Zm00042ab077230, Zm00042ab077240, Zm00042ab077280, Zm00042ab077290, Zm00042ab081460, Zm00042ab084130, Zm00042ab090910, Zm00042ab097990, Zm00042ab104960, Zm00042ab112710, Zm00042ab112720, Zm00042ab112730, Zm00042ab114160, Zm00042ab114170, Zm00042ab121150, Zm00042ab131530, Zm00042ab131890, Zm00042ab133170, Zm00042ab133180, Zm00042ab133190, Zm00042ab134400, Zm00042ab134430, Zm00042ab143150, Zm00042ab144810, Zm00042ab144840, Zm00042ab155910, Zm00042ab162530, Zm00042ab173970, Zm00042ab187600, Zm00042ab202990, Zm00042ab203460, Zm00042ab203470, Zm00042ab213620, Zm00042ab216540, Zm00042ab223670, Zm00042ab231930, Zm00042ab233780, Zm00042ab234790, Zm00042ab235750, Zm00042ab235790, Zm00042ab235800, Zm00042ab235820, Zm00042ab249340, Zm00042ab249370, Zm00042ab249430, Zm00042ab249440, Zm00042ab251320, Zm00042ab262190, Zm00042ab264990, Zm00042ab271670, Zm00042ab276810, Zm00042ab282520, Zm00042ab289100, Zm00042ab293660, Zm00042ab294140, Zm00042ab295260, Zm00042ab295290, Zm00042ab305180, Zm00042ab305190, Zm00042ab311650, Zm00042ab311660, Zm00042ab311670, Zm00042ab311690, Zm00042ab327230, Zm00042ab330840, Zm00042ab330920, Zm00042ab337180, Zm00042ab341160, Zm00042ab343840, Zm00042ab343850, Zm00042ab343860, Zm00042ab343870, Zm00042ab343890, Zm00042ab343910, Zm00042ab345500, Zm00042ab345510, Zm00042ab345520, Zm00042ab345550, Zm00042ab347330, Zm00042ab348150, Zm00042ab348410, Zm00042ab348420, Zm00042ab353570, Zm00042ab355820, Zm00042ab355840, Zm00042ab357780, Zm00042ab361470, Zm00042ab363730, Zm00042ab365050, Zm00042ab366660, Zm00042ab371600, Zm00042ab371610, Zm00042ab398720, Zm00042ab398730, Zm00042ab400230, Zm00042ab401450, Zm00042ab401470, Zm00042ab401480, Zm00042ab404780, Zm00042ab408400, Zm00042ab408420, Zm00042ab411240, Zm00042ab412920, Zm00042ab417280, Zm00042ab421630, Zm00042ab430210, Zm00042ab431890, Zm00042ab437600, Zm00042ab437610, Zm00042ab437620, Zm00042ab437630, Zm00042ab437680, Zm00042ab437700, Zm00042ab437710, Zm00042ab437720, Zm00042ab437730, Zm00042ab437740, Zm00042ab437750, Zm00042ab437760, Zm00042ab437770, Zm00042ab443070, Zm00042ab446570, Zm00042ab452240, Zm00042ab455480
2. 4 coniferyl alcohol + dioxygen => 4 coniferyl alcohol radical + 2 H2O (EC 1.10.3.2; RXN-17351)
   enzyme: laccase, encoded by Zm00042ab012730, Zm00042ab014430, Zm00042ab117110, Zm00042ab118290, Zm00042ab130480, Zm00042ab152380, Zm00042ab152390, Zm00042ab152870, Zm00042ab152900, Zm00042ab152910, Zm00042ab153950, Zm00042ab170330, Zm00042ab171200, Zm00042ab174180, Zm00042ab202610, Zm00042ab203370, Zm00042ab265700, Zm00042ab303030, Zm00042ab311500, Zm00042ab326010, Zm00042ab354110, Zm00042ab368600, Zm00042ab384660, Zm00042ab385400, Zm00042ab428100, Zm00042ab458950, Zm00042ab458970
3. 2 coniferyl alcohol radical => (+)-pinoresinol (EC 1.10.3.-; RXN-8677)
   no enzyme is linked to this step in the database
   follows step 1
4. H+ + (+)-pinoresinol + NADPH => (+)-lariciresinol + NADP+ (EC 1.23.1.1; RXN-8678)
   enzyme: (+)-pinoresinol reductase, encoded by Zm00042ab142480, Zm00042ab335180
5. (+)-lariciresinol + NADPH + H+ => (-)-secoisolariciresinol + NADP+ (EC 1.23.1.2; RXN-8679)
   enzyme: (+)-lariciresinol reductase, encoded by Zm00042ab335180
6. (-)-secoisolariciresinol + NAD+ => H+ + (3R,4R)-3,4-bis(4-hydroxy-3-methoxybenzyl)tetrahydro-2-furanol + NADH (EC 1.1.1; RXN-8680)
   no enzyme is linked to this step in the database
7. (3R,4R)-3,4-bis(4-hydroxy-3-methoxybenzyl)tetrahydro-2-furanol + NAD+ => H+ + (-)-matairesinol + NADH (EC 1.1.1.-; RXN-8681)
   no enzyme is linked to this step in the database
8. 2 coniferyl alcohol radical => (-)-pinoresinol (RXN-17353)
   no enzyme is linked to this step in the database
   follows step 2, 1
9. (-)-pinoresinol + NADPH + H+ => (-)-lariciresinol + NADP+ (EC 1.23.1.3; RXN-8683)
   enzyme: (-)-pinoresinol reductase, encoded by Zm00042ab055390
10. (-)-lariciresinol + NADPH + H+ => (+)-secoisolariciresinol + NADP+ (EC 1.23.1.4; RXN-8684)
   enzyme: (-)-lariciresinol reductase, encoded by Zm00042ab142480

Genes (176): Zm00042ab001790, Zm00042ab004760, Zm00042ab010330, Zm00042ab010340, Zm00042ab010350, Zm00042ab018320, Zm00042ab018350, Zm00042ab018360, Zm00042ab021030, Zm00042ab022240, Zm00042ab024350, Zm00042ab025820, Zm00042ab037560, Zm00042ab044160, Zm00042ab044170, Zm00042ab048530, Zm00042ab059820, Zm00042ab059860, Zm00042ab069260, Zm00042ab069600, Zm00042ab077210, Zm00042ab077220, Zm00042ab077230, Zm00042ab077240, Zm00042ab077280, Zm00042ab077290, Zm00042ab081460, Zm00042ab084130, Zm00042ab090910, Zm00042ab097990, Zm00042ab104960, Zm00042ab112710, Zm00042ab112720, Zm00042ab112730, Zm00042ab114160, Zm00042ab114170, Zm00042ab121150, Zm00042ab131530, Zm00042ab131890, Zm00042ab133170, Zm00042ab133180, Zm00042ab133190, Zm00042ab134400, Zm00042ab134430, Zm00042ab143150, Zm00042ab144810, Zm00042ab144840, Zm00042ab155910, Zm00042ab162530, Zm00042ab173970, Zm00042ab187600, Zm00042ab202990, Zm00042ab203460, Zm00042ab203470, Zm00042ab213620, Zm00042ab216540, Zm00042ab223670, Zm00042ab231930, Zm00042ab233780, Zm00042ab234790, Zm00042ab235750, Zm00042ab235790, Zm00042ab235800, Zm00042ab235820, Zm00042ab249340, Zm00042ab249370, Zm00042ab249430, Zm00042ab249440, Zm00042ab251320, Zm00042ab262190, Zm00042ab264990, Zm00042ab271670, Zm00042ab276810, Zm00042ab282520, Zm00042ab289100, Zm00042ab293660, Zm00042ab294140, Zm00042ab295260, Zm00042ab295290, Zm00042ab305180, Zm00042ab305190, Zm00042ab311650, Zm00042ab311660, Zm00042ab311670, Zm00042ab311690, Zm00042ab327230, Zm00042ab330840, Zm00042ab330920, Zm00042ab337180, Zm00042ab341160, Zm00042ab343840, Zm00042ab343850, Zm00042ab343860, Zm00042ab343870, Zm00042ab343890, Zm00042ab343910, Zm00042ab345500, Zm00042ab345510, Zm00042ab345520, Zm00042ab345550, Zm00042ab347330, Zm00042ab348150, Zm00042ab348410, Zm00042ab348420, Zm00042ab353570, Zm00042ab355820, Zm00042ab355840, Zm00042ab357780, Zm00042ab361470, Zm00042ab363730, Zm00042ab365050, Zm00042ab366660, Zm00042ab371600, Zm00042ab371610, Zm00042ab398720, Zm00042ab398730, Zm00042ab400230, Zm00042ab401450, Zm00042ab401470, Zm00042ab401480, Zm00042ab404780, Zm00042ab408400, Zm00042ab408420, Zm00042ab411240, Zm00042ab412920, Zm00042ab417280, Zm00042ab421630, Zm00042ab430210, Zm00042ab431890, Zm00042ab437600, Zm00042ab437610, Zm00042ab437620, Zm00042ab437630, Zm00042ab437680, Zm00042ab437700, Zm00042ab437710, Zm00042ab437720, Zm00042ab437730, Zm00042ab437740, Zm00042ab437750, Zm00042ab437760, Zm00042ab437770, Zm00042ab443070, Zm00042ab446570, Zm00042ab452240, Zm00042ab455480, Zm00042ab012730, Zm00042ab014430, Zm00042ab117110, Zm00042ab118290, Zm00042ab130480, Zm00042ab152380, Zm00042ab152390, Zm00042ab152870, Zm00042ab152900, Zm00042ab152910, Zm00042ab153950, Zm00042ab170330, Zm00042ab171200, Zm00042ab174180, Zm00042ab202610, Zm00042ab203370, Zm00042ab265700, Zm00042ab303030, Zm00042ab311500, Zm00042ab326010, Zm00042ab354110, Zm00042ab368600, Zm00042ab384660, Zm00042ab385400, Zm00042ab428100, Zm00042ab458950, Zm00042ab458970, Zm00042ab142480, Zm00042ab335180, Zm00042ab055390
